A KEGG organism pathway
Organism: Haloplanus aerogenes (Prokaryotes > Archaea > Methanobacteriota > Haloplanus)
The steps and any description are KEGG's general ones. This genome's genes are matched to them by orthology.

## Reaction sequence 1 (genes listed for only part of it)
1. Pyruvate => (R)-2-Methylmalate. Reaction R07399. No gene is listed for this step.
2. (R)-2-Methylmalate <=> 2-Methylmaleate. (R)-2-Methylmalate <=> 2-Methylmaleate + H2O (R03896, EC 4.2.1.35). Catalysed by 3-isopropylmalate/(R)-2-methylmalate dehydratase large subunit: leuC (DU502_10880); 3-isopropylmalate/(R)-2-methylmalate dehydratase small subunit: leuD (DU502_10875).
3. 2-Methylmaleate <=> D-erythro-3-Methylmalate. 2-Methylmaleate + H2O <=> D-erythro-3-Methylmalate (R03898, EC 4.2.1.35). Catalysed by 3-isopropylmalate/(R)-2-methylmalate dehydratase large subunit: leuC; 3-isopropylmalate/(R)-2-methylmalate dehydratase small subunit: leuD.
4. D-erythro-3-Methylmalate <=> 2-Oxobutanoate. 2-Oxobutanoate + CO2 + NADH + H+ <=> D-erythro-3-Methylmalate + NAD+ (R00994, EC 1.1.1.85). Catalysed by 3-isopropylmalate dehydrogenase: DU502_10870.

## Further reactions
- Pyruvate => (S)-2-Acetolactate. (S)-2-Acetolactate + CO2 <=> 2 Pyruvate (R00226, EC 2.2.1.6). Catalysed by acetolactate synthase I/II/III large subunit: DU502_11715, DU502_12780, DU502_08065, DU502_01070, ilvB (DU502_10900), DU502_02690; acetolactate synthase I/III small subunit: ilvN (DU502_10895).
- Itaconate <=> Itaconyl-CoA. ATP + Itaconate + CoA <=> ADP + Orthophosphate + Itaconyl-CoA (R02404, EC 6.2.1.5). Catalysed by succinyl-CoA synthetase alpha subunit: sucD (DU502_10600); succinyl-CoA synthetase beta subunit: DU502_10605.

This pathway is C5-Branched dibasic acid metabolism - Haloplanus aerogenes.
KEGG pathway haer00660
Class: Metabolism > Carbohydrate metabolism
